# Cytoskeleton organisation > microfilament network > actin polymerisation > actin-depolymerizing factor (ADF)

Organism: Oryza sativa Japonica Group
Source: MapMan bin assignment (MapMan store resource 541)

Genes assigned to this bin (9):
LOC4330233, LOC4352848, LOC4343240, LOC4334307, LOC4334594, LOC107277944, LOC4332220, LOC4336623, LOC4349142

Identifier: 20.2.2.8
Parent bin: Cytoskeleton organisation > microfilament network > actin polymerisation
